Organism: Xenopus tropicalis

Inferred computationally, by protein orthology, from the curated human pathway; names of forms and residue numbers follow that pathway's proteins.

Steps in order:

Step 1. ERCC2 and ERCC3 DNA helicases form an open bubble structure in damaged DNA
Inputs: ATP + Ub:XPC:RAD23:CETN2:Distorted dsDNA:PAR-UV-DDB:TFIIH Core:XPA:PAR-PARP1,PAR-PARP2:CHD1L
Outputs: ADP + Pi + Ub:XPC:RAD23:CETN2:Open bubble-dsDNA:PAR-UV-DDB:TFIIH Core:XPA:PAR-PARP1,PAR-PARP2:CHD1L
Location: nucleoplasm
Enzyme or catalyst: Ub:XPC:RAD23:CETN2:Distorted dsDNA:PAR-UV-DDB:TFIIH Core:XPA:PAR-PARP1,PAR-PARP2:CHD1L, helicase activity
Where:
  Ub:XPC:RAD23:CETN2:Distorted dsDNA:PAR-UV-DDB:TFIIH Core:XPA:PAR-PARP1,PAR-PARP2:CHD1L = complex of Ghost homologue of CHD1L, Ub:XPC:RAD23:CETN2:Distorted dsDNA:PAR-UV-DDB:TFIIH Core:XPA:PAR-PARP1,PAR-PARP2
  Ub:XPC:RAD23:CETN2:Distorted dsDNA:PAR-UV-DDB:TFIIH Core:XPA:PAR-PARP1,PAR-PARP2 = complex of Ub:XPC:RAD23:CETN2:Distorted dsDNA:PAR-UV-DDB:PAR-PARP1,PAR-PARP2, XPA, TFIIH Core
  Ub:XPC:RAD23:CETN2:Distorted dsDNA:PAR-UV-DDB:PAR-PARP1,PAR-PARP2 = complex of Ub:XPC:RAD23:CETN2:Distorted dsDNA:PAR-UV-DDB, PAR-PARP1,PAR-PARP2 dimers
  Ub:XPC:RAD23:CETN2:Distorted dsDNA:PAR-UV-DDB = complex of Ub:XPC:RAD23:CETN2, Distorted dsDNA, PAR-UV-DDB
  Ub:XPC:RAD23:CETN2 = complex of Homologues of CETN2, Ub:XPC, RAD23B
  Homologues of CETN2 = any of CETN2, cetn4
  Ub:XPC = complex of Ub-XPC, Ubiquitin
  Ub-XPC: with ubiquitinylated lysine
  Ubiquitin = any of rps27a(1-76), ubc, uba52
  PAR-UV-DDB = complex of CUL4, RBX1, DDB1:PAR-DDB2
  CUL4 = any of CUL4A, CUL4B
  DDB1:PAR-DDB2 = complex of DDB1, PAR-DDB2
  PAR-DDB2: with L-glutamyl-5-poly(ADP-ribose)
  PAR-PARP1,PAR-PARP2 dimers = complex of 2 PAR-PARP1
  PAR-PARP1: with L-glutamyl-5-poly(ADP-ribose)
  TFIIH Core = complex of ERCC3, Ghost homologue of GTF2H3, ERCC2, GTF2H1, GTF2H2, GTF2H4, GTF2H5
  Ub:XPC:RAD23:CETN2:Open bubble-dsDNA:PAR-UV-DDB:TFIIH Core:XPA:PAR-PARP1,PAR-PARP2:CHD1L = complex of Ghost homologue of CHD1L, XPA, Ub:XPC:RAD23:CETN2:Open bubble-dsDNA:PAR-UV-DDB, TFIIH Core, PAR-PARP1,PAR-PARP2 dimers
  Ub:XPC:RAD23:CETN2:Open bubble-dsDNA:PAR-UV-DDB = complex of damaged DNA with open bubble structure, Ub:XPC:RAD23:CETN2, PAR-UV-DDB
PMID: 22081108, 16491090, 23352696, 11141066, 20876134, 19941824, 19713942, 17466626
Next: step 2

Step 2. SUMOylation of XPC
Inputs: SUMO1,2,3:UBE2I + Ub:XPC:RAD23:CETN2:Open bubble-dsDNA:PAR-UV-DDB:TFIIH Core:XPA:PAR-PARP1,PAR-PARP2:CHD1L
Outputs: UBE2I + Ub,SUMO:XPC:RAD23:CETN2:Open bubble-dsDNA:PAR-UV-DDB:TFIIH Core:XPA:PAR-PARP1, PAR-PARP2:CHD1L
Location: nucleoplasm
Enzyme or catalyst: PIAS1,3, SUMO transferase activity
Where:
  SUMO1,2,3:UBE2I = any of SUMO2:UBE2I, SUMO3:UBE2I
  SUMO2:UBE2I = complex of SUMO2-C93-UBE2I, Homologues of UBE2I-G93-SUMO2
  SUMO2-C93-UBE2I: with S-(glycyl)-L-cysteine (Cys-Gly) at 93
  Homologues of UBE2I-G93-SUMO2 = any of UBE2I-G93-SUMO2, sumo3(1-93) {S-(glycyl)-L-cysteine (Cys-Gly) at 93}
  UBE2I-G93-SUMO2: with S-(glycyl)-L-cysteine (Cys-Gly) at 93
  SUMO3:UBE2I = complex of SUMO3-C93-UBE2I, Homologues of UBE2I-G92-SUMO3
  SUMO3-C93-UBE2I: with S-(glycyl)-L-cysteine (Cys-Gly) at 93
  Homologues of UBE2I-G92-SUMO3 = any of sumo2(1-92) {S-(glycyl)-L-cysteine (Cys-Gly) at 92}, UBE2I-G92-SUMO3
  UBE2I-G92-SUMO3: with S-(glycyl)-L-cysteine (Cys-Gly) at 92
  Ub,SUMO:XPC:RAD23:CETN2:Open bubble-dsDNA:PAR-UV-DDB:TFIIH Core:XPA:PAR-PARP1, PAR-PARP2:CHD1L = complex of damaged DNA with open bubble structure, Ghost homologue of CHD1L, XPA, TFIIH Core, PAR-UV-DDB, PAR-PARP1,PAR-PARP2 dimers, Ub,SUMO:XPC:RAD23:CETN2
  Ub,SUMO:XPC:RAD23:CETN2 = complex of Homologues of CETN2, Ub,SUMO:XPC, RAD23B
  Ub,SUMO:XPC = complex of Ub,SUMO-XPC, Ubiquitin, SUMO1,2,3
  Ub,SUMO-XPC: with ubiquitinylated lysine, sumoylated lysine
  SUMO1,2,3 = any of Homologues of SUMO2, Homologues of SUMO3
  Homologues of SUMO2 = any of SUMO2, sumo3(1-93)
  Homologues of SUMO3 = any of sumo2(1-92), SUMO3
  PIAS1,3 = any of PIAS1, PIAS3
PMID: 23751493, 16030353, 26042670, 26151477

Step 3. TFIIH binds GG-NER site to form a verification complex
Inputs: TFIIH + Ub:XPC:RAD23:CETN2:Distorted dsDNA:PAR-UV-DDB:PAR-PARP1,PAR-PARP2
Outputs: Ub:XPC:RAD23:CETN2:Distorted dsDNA:PAR-UV-DDB:TFIIH:PAR-PARP1,PAR-PARP2
Location: nucleoplasm
Where:
  TFIIH = complex of CAK, ERCC3, Ghost homologue of GTF2H3, ERCC2, GTF2H1, GTF2H2, GTF2H4, GTF2H5
  CAK = complex of MNAT1, CDK7, CCNH
  Ub:XPC:RAD23:CETN2:Distorted dsDNA:PAR-UV-DDB:TFIIH:PAR-PARP1,PAR-PARP2 = complex of TFIIH, Ub:XPC:RAD23:CETN2:Distorted dsDNA:PAR-UV-DDB:PAR-PARP1,PAR-PARP2
PMID: 11007478, 15220921, 11511374, 14517266, 25154395, 9771713, 12080057, 8692841, 9130708, 10734143, 10526214
Follows, from another pathway: PARP1 or PARP2 PARylates DDB2 and autoPARylates
Next: step 4

Step 4. Recruitment of XPA and release of CAK
Inputs: Ub:XPC:RAD23:CETN2:Distorted dsDNA:PAR-UV-DDB:TFIIH:PAR-PARP1,PAR-PARP2 + XPA
Outputs: CAK + Ub:XPC:RAD23:CETN2:Distorted dsDNA:PAR-UV-DDB:TFIIH Core:XPA:PAR-PARP1,PAR-PARP2
Location: nucleoplasm
PMID: 19056823, 25154395, 20368362, 11278856, 23038248, 18614043

Participating genes (28): ccnh, cdk7, cetn2, cetn4, cul4a, cul4b, ddb1, ddb2, ercc2, ercc3, gtf2h1, gtf2h2, gtf2h4, gtf2h5, mnat1, parp1, pias1, pias3, rad23b, rbx1, rps27a, sumo2, sumo3, uba52, ubc, ube2i, xpa, xpc

Pathway: Formation of Incision Complex in GG-NER
Reactome R-XTR-5696395

Parent pathway: Global Genome Nucleotide Excision Repair (GG-NER)

PMID: 15590680, 9716411, 19940136, 11511374, 14517266, 16491090, 17000769, 23038248, 17948053, 17466626